Pathway: Sulfoquinovose metabolism - Propionimicrobium sp. PCR01-08-3
KEGG pathway prop00566
Organism: Propionimicrobium sp. PCR01-08-3 (Prokaryotes > Bacteria > Actinomycetota > Propionimicrobium)
The steps and any description are KEGG's general ones. This genome's genes are matched to them by orthology.

## Sulfoquinovosyldiacylglycerol (SQDG) biosynthesis, glucose-1P => SQDG (module M01048, partly present)
1) D-Glucose 1-phosphate => UDP-glucose. Reaction R00289. No gene is listed for this step.
2) UDP-glucose => UDP-6-sulfoquinovose. UDP-glucose + Sulfite <=> UDP-6-sulfoquinovose + H2O (R05775, EC 3.13.1.1). Catalysed by UDP-sulfoquinovose synthase: QQ658_07075.
3) UDP-6-sulfoquinovose + 1,2-Diacyl-sn-glycerol => Sulfoquinovosyldiacylglycerol. UDP-6-sulfoquinovose + 1,2-Diacyl-sn-glycerol <=> Sulfoquinovosyldiacylglycerol + UDP (R06867). Catalysed by sulfoquinovosyltransferase: QQ658_07070.

## Further reactions
* (2R)-3-Sulfolactate <=> 3-Sulfopyruvate. (2R)-3-Sulfolactate + NAD+ <=> 3-Sulfopyruvate + NADH + H+ (R07136, EC 1.1.1.37). Catalysed by malate dehydrogenase: QQ658_02645.
